Sulfur metabolism in unclassified Roseburia (metagenomic species pangenome msp_0885)
Subsystem of Gut microbiome atlas model msp_0885, a genome-scale metabolic model of unclassified Roseburia (metagenomic species pangenome msp_0885). It holds 4 reactions.
The model file names no subsystems; reactions are grouped by the subsystem or pathway that their identifiers have in BiGG, VMH, KEGG or MetaCyc, so a group may be only a fragment of its pathway.

1. 3'-Phospho-5'-adenylyl sulfate 3'(2')-phosphohydrolase, EC 3.1.3.7
   H2O + 3-phosphoadenylylsulfate -> Phosphate + H+ + APS  (cytosol)

2. Sulfur:oxygen oxidoreductase, EC 1.13.11.18
   H2O + O2 + S -> H+ + Sulfite  (cytosol)

3. thiosulfate:cyanide sulfurtranserase, EC 2.8.1.1
   Sulfite + Thiocyanate -> HCN + H2S2O3  (cytosol)

4. adenosine 3',5'-bisphosphate,sulfite:oxidized-thioredoxin oxidoreductase, EC 1.8.4.8
   3-phosphoadenylylsulfate + trdrd -> Adenosine 3-5-bisphosphate + Sulfite + trdox  (cytosol)